Organism: Olea europaea
Source: MapMan bin assignment (PLAZA 5.0)

Genes assigned to this bin (1):
- Oeu007601.1

MapMan bin: RNA processing > mRNA silencing > miRNA pathway > pri-miRNA-DCL1 association factor (DAWDLE)
Identifier: 16.9.2.2
Parent bin: RNA processing > mRNA silencing > miRNA pathway
